Mureine biosynthesis in Woronichinia naegeliana WA131

Genome GCA_025370055.1 (Cyanobacteriota); 11 of 11 orthologous groups present.

- MurA, UDP-N-acetylglucosamine enolpyruvyl transferase (COG0766; EC 2.5.1.7): KA717_14250 (UXE64662.1, 447 aa), KA717_37175 (UXE60988.1, 421 aa)
- MurB, UDP-N-acetylmuramate dehydrogenase (COG0812; 1.3.1.98): KA717_36075 (UXE60829.1, 312 aa), KA717_37170 (UXE60987.1, 288 aa)
- MurC, UDP-N-acetylmuramate-alanine ligase (COG0773; EC 6.3.2.8): KA717_36080 (UXE60830.1, 476 aa)
- MurD, UDP-N-acetylmuramoylalanine-D-glutamate ligase (COG0771; EC 6.3.2.9): KA717_39360 (UXE61342.1, 451 aa)
- MurE, UDP-N-acetylmuramyl tripeptide synthase (COG0769; EC 6.3.2.13): KA717_14235 (UXE63649.1, 447 aa), KA717_14520 (UXE63689.1, 497 aa), KA717_33250 (UXE60380.1, 873 aa)
- MurF, UDP-N-acetylmuramyl pentapeptide synthase (COG0770; EC 6.3.2.10): KA717_18965 (UXE64372.1, 427 aa)
- Rfe, UDP-N-acetylmuramyl pentapeptide phosphotransferase/UDP-N-acetylglucosamine-1-phosphate transferase (COG0472; EC 2.7.8.13): KA717_02935 (UXE61900.1, 355 aa), KA717_35325 (UXE64872.1, 366 aa), KA717_37235 (UXE61000.1, 300 aa)
- MurG, UDP-N-acetylglucosamine:LPS N-acetylglucosamine transferase (COG0707; EC 2.4.1.227): KA717_03510 (UXE61987.1, 416 aa), KA717_03515 (UXE61988.1, 391 aa), KA717_33590 (UXE60431.1, 353 aa)
- MurI, Glutamate racemase (COG0796; EC 5.1.1.3): KA717_21080 (UXE58546.1, 282 aa)
- DdlA, D-alanine-D-alanine ligase (COG1181; EC 6.3.2.4): KA717_06060 (UXE62357.1, 351 aa), KA717_33250 (UXE60380.1, 873 aa)
- Alr, Alanine racemase (COG0787; EC 5.1.1.1): KA717_06000 (UXE64564.1, 372 aa)
